Pathway: Inositol phosphate metabolism - Sphingomonas alpina
KEGG pathway spap00562
Organism: Sphingomonas alpina (Prokaryotes > Bacteria > Alphaproteobacteria > Sphingomonas)
The steps and any description are KEGG's general ones. This genome's genes are matched to them by orthology.
Class: Metabolism > Carbohydrate metabolism

[Reactions]
* 1D-myo-Inositol 3-phosphate => myo-Inositol. 1D-myo-Inositol 3-phosphate + H2O <=> myo-Inositol + Orthophosphate (R01187, EC 3.1.3.25). Catalysed by myo-inositol-1(or 4)-monophosphatase: H3Z74_03095, H3Z74_10800.
* 1-Phosphatidyl-D-myo-inositol => Inositol 1-phosphate. 1-Phosphatidyl-D-myo-inositol + H2O <=> Inositol 1-phosphate + 1,2-Diacyl-sn-glycerol (R03332, EC 3.1.4.3). Catalysed by phospholipase C: H3Z74_02655.
* Inositol 1-phosphate => myo-Inositol. Inositol 1-phosphate + H2O <=> myo-Inositol + Orthophosphate (R01185, EC 3.1.3.25). Catalysed by myo-inositol-1(or 4)-monophosphatase: H3Z74_03095, H3Z74_10800.
* 3-Oxopropanoate => Acetyl-CoA. 3-Oxopropanoate + CoA + NAD+ <=> Acetyl-CoA + CO2 + NADH + H+ (R00705, EC 1.2.1.18, 1.2.1.27). Catalysed by malonate-semialdehyde dehydrogenase (acetylating) / methylmalonate-semialdehyde dehydrogenase: H3Z74_13750.
* 3-Oxopropanoate => Acetyl-CoA. 3-Oxopropanoate + CoA + NADP+ <=> Acetyl-CoA + CO2 + NADPH + H+ (R00706, EC 1.2.1.18). Catalysed by malonate-semialdehyde dehydrogenase (acetylating) / methylmalonate-semialdehyde dehydrogenase: H3Z74_13750.
* 1D-myo-Inositol 3-phosphate => CDP-1L-myo-inositol. CTP + 1D-myo-Inositol 3-phosphate <=> Diphosphate + CDP-1L-myo-inositol (R09669, EC 2.7.7.74). Catalysed by 1L-myo-inositol 1-phosphate cytidylyltransferase: H3Z74_19210; 1L-myo-inositol 1-phosphate cytidylyltransferase / CDP-L-myo-inositol myo-inositolphosphotransferase: H3Z74_16915.
* CDP-1L-myo-inositol + 1D-myo-Inositol 3-phosphate => Bis(1L-myo-inositol)-3,1'-phosphate 1-phosphate. CDP-1L-myo-inositol + 1D-myo-Inositol 3-phosphate <=> CMP + Bis(1L-myo-inositol)-3,1'-phosphate 1-phosphate (R09670, EC 2.7.8.34). Catalysed by 1L-myo-inositol 1-phosphate cytidylyltransferase / CDP-L-myo-inositol myo-inositolphosphotransferase: H3Z74_16915.
* myo-Inositol 4-phosphate => myo-Inositol. myo-Inositol 4-phosphate + H2O <=> myo-Inositol + Orthophosphate (R01186, EC 3.1.3.25). Catalysed by myo-inositol-1(or 4)-monophosphatase: H3Z74_03095, H3Z74_10800.
* Phytic acid => D-myo-Inositol 1,2,4,5,6-pentakisphosphate. Phytic acid + H2O <=> D-myo-Inositol 1,2,4,5,6-pentakisphosphate + Orthophosphate (R03371, EC 3.1.3.8). Catalysed by 3-phytase: H3Z74_15210.
* D-Glucose 6-phosphate <=> 1D-myo-Inositol 3-phosphate (R07324, EC 5.5.1.4). Catalysed by myo-inositol-1-phosphate synthase: H3Z74_19205.

[Compounds on the reference map, across all species]
Acetyl-CoA; D-Glucose 6-phosphate; Glycerone phosphate; D-Glyceraldehyde 3-phosphate; myo-Inositol; D-Glucuronate; 3-Oxopropanoate; D-Tagaturonate; 1,2-Diacyl-sn-glycerol; 2,4,6/3,5-Pentahydroxycyclohexanone; Inositol 1-phosphate; 1-Phosphatidyl-D-myo-inositol; Phytic acid; 1D-myo-Inositol 1,4-bisphosphate; 1D-myo-Inositol 1,3,4-trisphosphate; D-myo-Inositol 1,4,5-trisphosphate; 1D-myo-Inositol 1,3,4,5-tetrakisphosphate; 1-Phosphatidyl-1D-myo-inositol 4-phosphate; 1D-myo-Inositol 1,3,4,5,6-pentakisphosphate; myo-Inositol 4-phosphate; D-Bornesitol; L-Bornesitol; 1D-myo-Inositol 3-phosphate; D-myo-Inositol 1,3-bisphosphate; D-myo-Inositol 3,4-bisphosphate; 3D-3,5/4-Trihydroxycyclohexane-1,2-dione; 1D-myo-Inositol 1,3,4,6-tetrakisphosphate; 1D-myo-Inositol 3,4,5,6-tetrakisphosphate; 1-Phosphatidyl-1D-myo-inositol 3-phosphate; D-myo-Inositol 1,2,4,5,6-pentakisphosphate; Inositol 1,2,3,5,6-pentakisphosphate; 1-Phosphatidyl-D-myo-inositol 4,5-bisphosphate; Phosphatidylinositol-3,4,5-trisphosphate; scyllo-Inositol; 2-Deoxy-5-keto-D-gluconic acid; 2-Deoxy-5-keto-D-gluconic acid 6-phosphate; 1-Diphosinositol pentakisphosphate; 5-PP-InsP5; 1-Phosphatidyl-1D-myo-inositol 3,4-bisphosphate; 1D-myo-Inositol 1,4,5,6-tetrakisphosphate; 1-Phosphatidyl-1D-myo-inositol 3,5-bisphosphate; 1-Phosphatidyl-1D-myo-inositol 5-phosphate; 5-Deoxy-D-glucuronate; CDP-1L-myo-inositol; Bis(1L-myo-inositol)-3,1'-phosphate 1-phosphate; 1D-chiro-Inositol; 1-Keto-D-chiro-inositol; 1D-myo-Inositol 1,5-bis(diphosphate) 2,3,4,6-tetrakisphosphate; 3-Dehydro-scyllo-inosose; 5-Dehydro-L-gluconate

[Related pathways]
* Glycolysis / Gluconeogenesis; Citrate cycle (TCA cycle); Pentose and glucuronate interconversions; Glycerophospholipid metabolism
